MapMan bin: Lipid metabolism > lipid degradation > fatty acid degradation > auxiliary degradation activities > acyl-CoA thioesterase
Species: Setaria viridis
Database: MapMan bin assignment (PLAZA 5.0)
Identifier: 5.7.3.5.4
Parent bin: Lipid metabolism > lipid degradation > fatty acid degradation > auxiliary degradation activities

Genes assigned to this bin (7):
- LOC117862832 (acyl-acyl carrier protein thioesterase TE3, chloroplastic)
- LOC117863299 (acyl-acyl carrier protein thioesterase TE3, chloroplastic)
- LOC117863611 (acyl-acyl carrier protein thioesterase TE3, chloroplastic)
- LOC117863622 (acyl-acyl carrier protein thioesterase TE1, chloroplastic)
- LOC117864800 (acyl-acyl carrier protein thioesterase TE3, chloroplastic)
- Sevir.1G266200
- Sevir.7G073900
